Pathway: Porphyrin metabolism - Microterricola viridarii
KEGG pathway mvd00860
Organism: Microterricola viridarii (Prokaryotes > Bacteria > Actinomycetota > Microterricola)
The steps and any description are KEGG's general ones. This genome's genes are matched to them by orthology.
Class: Metabolism > Metabolism of cofactors and vitamins

Porphyrins are a group of chemical compounds with the backbone ring structure consisting of four linked pyrrole units. Metal complexes of porphyrins, as well as those of corrinoids with the one-carbon shorter ring structure, play important biological roles. They include iron-containing heme, magnesium-containing chlorophyll, nickel-containing coenzyme F430 and cobalt-containing cobamide (such as vitamin B12 coenzyme) as shown in this map.

## Heme biosynthesis, plants and bacteria, glutamate => heme (module M00121, partly present)
(1) L-Glutamate => L-Glutamyl-tRNA(Glu). tRNA(Glu) + L-Glutamate + ATP <=> L-Glutamyl-tRNA(Glu) + Diphosphate + AMP (R05578, EC 6.1.1.17). Catalysed by glutamyl-tRNA synthetase: AWU67_03890.
(2) L-Glutamyl-tRNA(Glu) => (S)-4-Amino-5-oxopentanoate. Reaction R04109. No gene is listed for this step.
(3) (S)-4-Amino-5-oxopentanoate => 5-Aminolevulinate. 5-Aminolevulinate <=> (S)-4-Amino-5-oxopentanoate (R02272, EC 5.4.3.8). Catalysed by glutamate-1-semialdehyde 2,1-aminomutase: AWU67_14945.
(4) 5-Aminolevulinate => Porphobilinogen. 2 5-Aminolevulinate <=> Porphobilinogen + 2 H2O (R00036, EC 4.2.1.24). Catalysed by porphobilinogen synthase: AWU67_14940.
(5) Porphobilinogen => Hydroxymethylbilane. 4 Porphobilinogen + H2O <=> Hydroxymethylbilane + 4 Ammonia (R00084, EC 2.5.1.61). Catalysed by hydroxymethylbilane synthase: AWU67_14890.
(6) Hydroxymethylbilane => Uroporphyrinogen III. Hydroxymethylbilane <=> Uroporphyrinogen III + H2O (R03165, EC 4.2.1.75). Catalysed by uroporphyrinogen-III synthase: AWU67_14895.
(7) Uroporphyrinogen III => Coproporphyrinogen III. Uroporphyrinogen III <=> Coproporphyrinogen III + 4 CO2 (R03197, EC 4.1.1.37). Catalysed by uroporphyrinogen decarboxylase: AWU67_14855.
(8) Coproporphyrinogen III => Protoporphyrinogen IX. Reaction R03220 or R06895. No gene is listed for this step.
(9) Protoporphyrinogen IX => Protoporphyrin. Protoporphyrinogen IX + 3 Oxygen <=> Protoporphyrin + 3 Hydrogen peroxide (R03222, EC 1.3.3.4). Catalysed by protoporphyrinogen/coproporphyrinogen III oxidase: AWU67_14860.
(10) Protoporphyrin => Heme. Protoporphyrin + Fe2+ <=> Heme + 2 H+ (R00310, EC 4.98.1.1). Catalysed by protoporphyrin/coproporphyrin ferrochelatase: AWU67_03845, AWU67_14885.

## Heme biosynthesis, bacteria, glutamyl-tRNA => coproporphyrin III => heme (module M00926, partly present)
(1) L-Glutamyl-tRNA(Glu) => (S)-4-Amino-5-oxopentanoate. Reaction R04109. No gene is listed for this step.
(2) (S)-4-Amino-5-oxopentanoate => 5-Aminolevulinate. Reaction R02272 (AWU67_14945), as in step 3 of module M00121.
(3) 5-Aminolevulinate => Porphobilinogen. Reaction R00036 (AWU67_14940), as in step 4 of module M00121.
(4) Porphobilinogen => Hydroxymethylbilane. Reaction R00084 (AWU67_14890), as in step 5 of module M00121.
(5) Hydroxymethylbilane => Uroporphyrinogen III. Reaction R03165 (AWU67_14895), as in step 6 of module M00121.
(6) Uroporphyrinogen III => Coproporphyrinogen III. Reaction R03197 (AWU67_14855), as in step 7 of module M00121.
(7) Coproporphyrinogen III => Coproporphyrin III. Coproporphyrinogen III + 3 Oxygen <=> Coproporphyrin III + 3 Hydrogen peroxide (R04178, EC 1.3.3.15). Catalysed by protoporphyrinogen/coproporphyrinogen III oxidase: AWU67_14860.
(8) Coproporphyrin III => Fe-coproporphyrin III. Fe-coproporphyrin III + 2 H+ <=> Coproporphyrin III + Fe2+ (R11329, EC 4.99.1.9). Catalysed by protoporphyrin/coproporphyrin ferrochelatase: AWU67_03845, AWU67_14885.
(9) Fe-coproporphyrin III => Heme. Reaction R11522. No gene is listed for this step.

## Further reactions
  Uroporphyrinogen I => Coproporphyrinogen I. Uroporphyrinogen I <=> Coproporphyrinogen I + 4 CO2 (R04972, EC 4.1.1.37). Catalysed by uroporphyrinogen decarboxylase: AWU67_14855.
  Fe2+ => Fe3+. Oxygen + 4 Fe2+ + 4 H+ <=> 4 Fe3+ + 2 H2O (R00078, EC 1.16.3.1). Catalysed by bacterioferritin B: AWU67_09725.
  Biliverdin => Bilirubin. Bilirubin + Oxidised coenzyme F420-(gamma-Glu)n <=> Biliverdin + Reduced coenzyme F420-(gamma-Glu)n (R12481, EC 1.3.98.-). Catalysed by F420H(2)-dependent biliverdin reductase: AWU67_12040.
  Heme => Heme O. Heme + H2O + trans,trans-Farnesyl diphosphate <=> Heme O + Diphosphate (R07411, EC 2.5.1.141). Catalysed by heme o synthase: AWU67_05545.
  Heme O => Heme A. Heme O + H2O + 2 Acceptor <=> Heme A + 2 Reduced acceptor (R07412, EC 1.17.99.9). Catalysed by heme a synthase: AWU67_05550.
